Glycine, serine and threonine metabolism - Drosophila hydei
KEGG pathway dhe00260
Organism: Drosophila hydei (Eukaryotes > Animals > Insects > Diptera)
Projected from a reference pathway through KEGG orthologs, so not all of it need apply to this organism.
Class: Metabolism > Amino acid metabolism

[Serine biosynthesis, glycerate-3P => serine (module M00020, complete in this genome)]
Step 1: 3-Phospho-D-glycerate <=> 3-Phosphonooxypyruvate. 3-Phospho-D-glycerate + NAD+ <=> 3-Phosphonooxypyruvate + NADH + H+ (R01513, EC 1.1.1.95). Catalysed by D-3-phosphoglycerate dehydrogenase / 2-oxoglutarate reductase: 111592542.
Step 2: 3-Phosphonooxypyruvate <=> O-Phospho-L-serine. O-Phospho-L-serine + 2-Oxoglutarate <=> 3-Phosphonooxypyruvate + L-Glutamate (R04173, EC 2.6.1.52). Catalysed by phosphoserine aminotransferase: 111595231.
Step 3: O-Phospho-L-serine => L-Serine. O-Phospho-L-serine + H2O <=> L-Serine + Orthophosphate (R00582, EC 3.1.3.3). Catalysed by phosphoserine phosphatase: aay (111603740).

[Glycine cleavage system (module M00621, complete in this genome)]
Step 1: Glycine + Lipoylprotein <=> [Protein]-S8-aminomethyldihydrolipoyllysine + CO2 (R03425, EC 1.4.4.2). Catalysed by glycine cleavage system P protein (glycine dehydrogenase): 111601752.
Step 2: [Protein]-S8-aminomethyldihydrolipoyllysine + Tetrahydrofolate <=> Dihydrolipoylprotein + 5,10-Methylenetetrahydrofolate + Ammonia (R04125, EC 2.1.2.10). Catalysed by glycine cleavage system T protein (aminomethyltransferase): 111600943.
Step 3: Dihydrolipoylprotein => Lipoylprotein. Dihydrolipoylprotein + NAD+ <=> Lipoylprotein + NADH + H+ (R03815, EC 1.8.1.4). Catalysed by dihydrolipoyl dehydrogenase: 111603311.
Step 4: From the substrate of step 2: Glycine + Tetrahydrofolate => Ammonia + 5,10-Methylenetetrahydrofolate. Glycine + Tetrahydrofolate + NAD+ <=> 5,10-Methylenetetrahydrofolate + Ammonia + CO2 + NADH + H+ (R01221, EC 1.4.1.27). Catalysed by glycine cleavage system P protein (glycine dehydrogenase): 111601752; dihydrolipoyl dehydrogenase: 111603311; glycine cleavage system T protein (aminomethyltransferase): 111600943; glycine cleavage system H protein: ppl (111594358).

[Cysteine biosynthesis, homocysteine + serine => cysteine (module M00338, complete in this genome)]
Step 1: L-Serine + L-Homocysteine => L-Cystathionine. L-Serine + L-Homocysteine <=> L-Cystathionine + H2O (R01290, EC 4.2.1.22). Catalysed by cystathionine beta-synthase: 111604236.
Step 2: L-Cystathionine <=> L-Cysteine. L-Cystathionine + H2O <=> L-Cysteine + Ammonia + 2-Oxobutanoate (R01001, EC 4.4.1.1). Catalysed by cystathionine gamma-lyase: 111594618, 111597791.

[Further reactions]
- Glycine <=> L-Serine. 5,10-Methylenetetrahydrofolate + Glycine + H2O <=> Tetrahydrofolate + L-Serine (R00945, EC 2.1.2.1). Catalysed by glycine hydroxymethyltransferase: Shmt (111597309).
- L-Serine => Pyruvate. L-Serine <=> Pyruvate + Ammonia (R00220, EC 4.3.1.19). Catalysed by threonine dehydratase: 111595693.
- Sarcosine => Glycine. Sarcosine + Tetrahydrofolate + Electron-transferring flavoprotein <=> Glycine + 5,10-Methylenetetrahydrofolate + Reduced electron-transferring flavoprotein (R00611, EC 1.5.8.3). Catalysed by sarcosine dehydrogenase: Sardh (111600959).
- Betaine aldehyde => Betaine. Betaine aldehyde + NAD+ + H2O <=> Betaine + NADH + 2 H+ (R02565, EC 1.2.1.8). Catalysed by aldehyde dehydrogenase family 7 member A1: Aldh7A1 (111604532).
- Betaine aldehyde => Betaine. Betaine aldehyde + NADP+ + H2O <=> Betaine + NADPH + 2 H+ (R02566, EC 1.2.1.8). Catalysed by aldehyde dehydrogenase family 7 member A1: Aldh7A1.
- L-Threonine <=> Glycine. L-Threonine <=> Glycine + Acetaldehyde (R00751, EC 4.1.2.48). Catalysed by threonine aldolase: 111605516.
- Glycine => Glyoxylate. Glycine + H2O + Oxygen <=> Glyoxylate + Ammonia + Hydrogen peroxide (R00366, EC 1.4.3.3). Catalysed by D-amino-acid oxidase: Daao2 (111597755).
- Glycine <=> Sarcosine. S-Adenosyl-L-methionine + Glycine <=> S-Adenosyl-L-homocysteine + Sarcosine (R00367, EC 2.1.1.20). Catalysed by glycine N-methyltransferase: 111598317.
- Glycine <=> L-2-Amino-3-oxobutanoic acid. Acetyl-CoA + Glycine <=> CoA + L-2-Amino-3-oxobutanoic acid (R00371, EC 2.3.1.29). Catalysed by glycine C-acetyltransferase: Gcat (111598383).
- Aminoacetone => Methylglyoxal. Aminoacetone + H2O + Oxygen <=> Methylglyoxal + Ammonia + Hydrogen peroxide (R02529, EC 1.4.3.4). Catalysed by monoamine oxidase: shps (111597012).
- Glycine <=> Glyoxylate. Glycine + 2-Oxoglutarate <=> Glyoxylate + L-Glutamate (R00372, EC 2.6.1.44). Catalysed by alanine-glyoxylate transaminase / (R)-3-amino-2-methylpropionate-pyruvate transaminase: 111595344; alanine-glyoxylate transaminase / serine-glyoxylate transaminase / serine-pyruvate transaminase: Agxt (111596470).
- Glycine => 5-Aminolevulinate. Succinyl-CoA + Glycine <=> 5-Aminolevulinate + CoA + CO2 (R00830, EC 2.3.1.37). Catalysed by 5-aminolevulinate synthase: Alas (111600042).
- Glycine <=> L-Allothreonine. L-Allothreonine <=> Glycine + Acetaldehyde (R06171, EC 4.1.2.48). Catalysed by threonine aldolase: 111605516.
- L-Threonine => 2-Oxobutanoate. L-Threonine <=> 2-Oxobutanoate + Ammonia (R00996, EC 4.3.1.19). Catalysed by threonine dehydratase: 111595693.
- L-Threonine => L-2-Amino-3-oxobutanoic acid. L-Threonine + NAD+ <=> L-2-Amino-3-oxobutanoic acid + NADH + H+ (R01465, EC 1.1.1.103). Catalysed by threonine 3-dehydrogenase: Tdh (111605714).
- L-Serine <=> Hydroxypyruvate. L-Serine + Pyruvate <=> Hydroxypyruvate + L-Alanine (R00585, EC 2.6.1.51). Catalysed by alanine-glyoxylate transaminase / serine-glyoxylate transaminase / serine-pyruvate transaminase: Agxt.
- L-Serine <=> Glycine. L-Serine + Glyoxylate <=> Hydroxypyruvate + Glycine (R00588, EC 2.6.1.45). Catalysed by alanine-glyoxylate transaminase / serine-glyoxylate transaminase / serine-pyruvate transaminase: Agxt.
- L-Serine => L-Cysteine. L-Serine + Hydrogen sulfide <=> L-Cysteine + H2O (R00891, EC 4.2.1.22). Catalysed by cystathionine beta-synthase: 111604236.
- D-Glycerate <=> Hydroxypyruvate. D-Glycerate + NAD+ <=> Hydroxypyruvate + NADH + H+ (R01388, EC 1.1.1.81). Catalysed by glyoxylate/hydroxypyruvate reductase: 111596068, 111596101, 111598593.
- D-Glycerate <=> Hydroxypyruvate. D-Glycerate + NADP+ <=> Hydroxypyruvate + NADPH + H+ (R01392, EC 1.1.1.79, 1.1.1.81). Catalysed by glyoxylate/hydroxypyruvate reductase: 111596068, 111596101, 111598593.
- D-Glycerate => 2-Phospho-D-glycerate. D-Glycerate + ATP <=> 2-Phospho-D-glycerate + ADP (R08572, EC 2.7.1.165). Catalysed by glycerate 2-kinase: 111599340.
- 2-Phospho-D-glycerate <=> 3-Phospho-D-glycerate (R01518, EC 5.4.2.11). Catalysed by 2,3-bisphosphoglycerate-dependent phosphoglycerate mutase: 111594451, 111603638, 111604560.

[Other genes on the map]
- 111591878: glucose dehydrogenase [FAD, quinone]

[Modules complete in this genome]
- Serine biosynthesis, glycerate-3P => serine (M00020)
- Cysteine biosynthesis, homocysteine + serine => cysteine (M00338)
- Glycine cleavage system (M00621)
